EMBL GEMs Aquimarina spongiae DSM 22623: TCA cycle
Organism: Aquimarina spongiae DSM 22623
4 reactions and 5 genes.
The model file names no subsystems; reactions are grouped by the subsystem or pathway that their identifiers have in BiGG, VMH, KEGG or MetaCyc, so a group may be only a fragment of its pathway.

reaction | equation | compartment | EC | gene rule | PMID
OOR3r: 2-oxoglutarate synthase (rev) | 2-Oxoglutarate + Coenzyme A + H+ + Oxidized ferredoxin => CO2 + Succinyl-CoA + Reduced ferredoxin | cytosol | 1.2.7.3 | - | -
PC: Pyruvate carboxylase | ATP + Bicarbonate + Pyruvate => ADP + H+ + Oxaloacetate + Phosphate | cytosol | 6.4.1.1 | WP_073316431.1 or WP_073317441.1 | -
PDHcr: Pyruvate dehydrogenase (dihydrolipoamide dehydrogenase) reversible | Nicotinamide adenine dinucleotide + Dihydrolipoamide => H+ + Nicotinamide adenine dinucleotide - reduced + Lipoamide | cytosol | 1.8.1.4 | WP_073313440.1 or WP_073316299.1 | -
AKGDa: Oxoglutarate dehydrogenase (lipoamide) | 2-Oxoglutarate + H+ + Lipoamide <=> CO2 + S Succinyldihydrolipoamide | cytosol | 1.2.4.2 | WP_073315746.1 | -

Genes: WP_073315746.1, WP_073316431.1, WP_073317441.1, WP_073313440.1, WP_073316299.1